# alpha-Linolenic acid metabolism - Leptolyngbya sp. NIES-3755
KEGG pathway len00592
Organism: Leptolyngbya sp. NIES-3755 (Prokaryotes > Bacteria > Cyanobacteriota > Leptolyngbya)
Projected from a reference pathway through KEGG orthologs, so not all of it need apply to this organism.
Class: Metabolism > Lipid metabolism

Reactions
3-Oxo-OPC8-CoA => OPC6-CoA. OPC6-CoA + Acetyl-CoA <=> CoA + 3-Oxo-OPC8-CoA (R07891, EC 2.3.1.16). Catalysed by acetyl-CoA acyltransferase: LEP3755_29170.
3-Oxo-OPC6-CoA => OPC4-CoA. OPC4-CoA + Acetyl-CoA <=> CoA + 3-Oxo-OPC6-CoA (R07895, EC 2.3.1.16). Catalysed by acetyl-CoA acyltransferase: LEP3755_29170.
3-Oxo-OPC4-CoA => (+)-7-Isojasmonic acid CoA. (+)-7-Isojasmonic acid CoA + Acetyl-CoA <=> CoA + 3-Oxo-OPC4-CoA (R07899, EC 2.3.1.16). Catalysed by acetyl-CoA acyltransferase: LEP3755_29170.
